3,4-dihydroxybenzoate biosynthesis in Burkholderia paludis

Class: Aromatic compound metabolism. Proteins placed by automatic annotation (unreviewed entries).

Sub-pathway: 3,4-dihydroxybenzoate from 3-dehydroquinate
Step 2 of 2: 3-dehydroshikimate dehydratase (EC 4.2.1.118). Genes: BPA30113_06946 (A0A6P2RV96)
  3-dehydroshikimate = 3,4-dihydroxybenzoate + H2O [RHEA:24848]
